Organism: Chimaeribacter arupi. Proteins placed by automatic annotation (unreviewed entries).

Member: dTDP-4-dehydrorhamnose reductase (EC 1.1.1.133). Genes: rfbD (CYR34_16015, A0A2N5EK29)
  dTDP-beta-L-rhamnose + NADP(+) = dTDP-4-dehydro-beta-L-rhamnose + NADPH + H(+) [RHEA:21796]
Member: UDP-N-acetylglucosamine--undecaprenyl-phosphate N-acetylglucosaminephosphotransferase (EC 2.7.8.33). Genes: wecA (CYR34_18305, A0A2N5EIS1)
  di-trans,octa-cis-undecaprenyl phosphate + UDP-N-acetyl-alpha-D-glucosamine = N-acetyl-alpha-D-glucosaminyl-di-trans,octa-cis-undecaprenyl diphosphate + UMP [RHEA:28090]

Pathway: LPS O-antigen biosynthesis (bacterial outer membrane biogenesis) in Chimaeribacter arupi.
